PpGpp biosynthesis in Candidatus Vesicomyidisocius calyptogenae

Class: Purine metabolism. Proteins placed by automatic annotation (unreviewed entries).

Sub-pathway: ppGpp from GDP
Step 1 of 1: guanosine-3',5'-bis(diphosphate) 3'-diphosphatase (EC 3.1.7.2). Genes: spoT (COSY_0471, A5CWT0)
  guanosine 3',5'-bis(diphosphate) + H2O = GDP + diphosphate + H(+) [RHEA:14253]
